# Glutathione metabolism - Lytechinus variegatus (green sea urchin)
KEGG pathway lvg00480
Organism: Lytechinus variegatus (green sea urchin) (Eukaryotes > Animals > other Deuterostomes > Echinoderms)
Genes are placed on KEGG's reference pathway by orthology. The organism may not use every step.
Class: Metabolism > Metabolism of other amino acids

Glutathione biosynthesis, glutamate => glutathione (module M00118, complete in this genome)
1. L-Glutamate => gamma-L-Glutamyl-L-cysteine. ATP + L-Glutamate + L-Cysteine <=> ADP + Orthophosphate + gamma-L-Glutamyl-L-cysteine (R00894, EC 6.3.2.2). Catalysed by glutamate---cysteine ligase catalytic subunit: gclc (121417909); glutamate---cysteine ligase regulatory subunit: gclm (121428644).
2. gamma-L-Glutamyl-L-cysteine => Glutathione. ATP + gamma-L-Glutamyl-L-cysteine + Glycine <=> ADP + Orthophosphate + Glutathione (R00497, EC 6.3.2.3). Catalysed by glutathione synthase: 121407271, 121407272, 121407274, 121407333, 121407334, 121407337.

Further reactions
- gamma-L-Glutamyl-L-cysteine => L-Cysteine + 5-Oxoproline. gamma-L-Glutamyl-L-cysteine <=> 5-Oxoproline + L-Cysteine (R02743, EC 4.3.2.9). Catalysed by gamma-glutamylcyclotransferase: 121407523, 121407524, 121407727, 121409403, 121409421.
- 5-Oxoproline => L-Glutamate. ATP + 5-Oxoproline + 2 H2O <=> ADP + Orthophosphate + L-Glutamate (R00251, EC 3.5.2.9). Catalysed by 5-oxoprolinase (ATP-hydrolysing): oplah (121407389).
- NADPH + Glutathione disulfide => NADP+ + Glutathione. 2 Glutathione + NADP+ <=> Glutathione disulfide + NADPH + H+ (R00115, EC 1.8.1.7). Catalysed by glutathione reductase (NADPH): 121429512, 121429747.
- Glutathione => Glutathione disulfide. Hydrogen peroxide + 2 Glutathione <=> Glutathione disulfide + 2 H2O (R00274, EC 1.11.1.9). Catalysed by glutathione peroxidase: 121419219, 121423461, 121424598, 121431568.
- Glutathione => Cys-Gly + L-Glutamate. Glutathione + H2O <=> Cys-Gly + L-Glutamate (R00494, EC 3.4.19.13). Catalysed by gamma-glutamyltranspeptidase / glutathione hydrolase: 121418040, 121419339, 121422900; gamma-glutamyltranspeptidase / glutathione hydrolase / leukotriene-C4 hydrolase: 121406004, 121408454, 121408517, 121408518, 121408639, 121409529, 121409530, 121415651.
- Cys-Gly => Glycine + L-Cysteine. Cys-Gly + H2O <=> L-Cysteine + Glycine (R00899, EC 3.4.11.1, 3.4.11.2). Catalysed by leucyl aminopeptidase: 121425138; aminopeptidase N: 121411282, 121411286, 121411287, 121412487, 121413549, 121413610, 121413754, 121414118, 121425522, 121427947; cytosol aminopeptidase: 121425013.
- Glutathione + L-Amino acid => (5-L-Glutamyl)-L-amino acid + Cys-Gly. Glutathione + L-Amino acid <=> Cys-Gly + (5-L-Glutamyl)-L-amino acid (R01262, EC 2.3.2.2). Catalysed by gamma-glutamyltranspeptidase / glutathione hydrolase: 121418040, 121419339, 121422900; gamma-glutamyltranspeptidase / glutathione hydrolase / leukotriene-C4 hydrolase: 121406004, 121408454, 121408517, 121408518, 121408639, 121409529, 121409530, 121415651.
- (5-L-Glutamyl)-L-amino acid <=> 5-Oxoproline + L-Amino acid (R03749, EC 4.3.2.9). Catalysed by gamma-glutamylcyclotransferase: 121407523, 121407524, 121407727, 121409403, 121409421.
- Glutathione => Glutathione disulfide. Insulin + 2 Glutathione <=> Reduced insulin + Glutathione disulfide (R02824, EC 1.8.4.2). Catalysed by protein-disulfide reductase (glutathione): 121423771.
- RX + Glutathione => R-S-Glutathione. RX + Glutathione <=> Halide + R-S-Glutathione (R03522, EC 2.5.1.18). Catalysed by glutathione S-transferase: 121406876, 121407004, 121408314, 121408423, 121408450, 121408451, 121408486, 121408514, 121408810, 121409490, 121409547, 121409548, 121409612, 121409613, 121410259, 121412629, 121412698, 121413361, 121413363, 121413373, 121413375, 121413496, 121413523, 121413557, 121413584, 121414398, 121414474, 121418743, 121420289, 121420301, 121423879, 121427553, 121427758, 121428679, 121428903, 121429306, 121432043; prostaglandin-H2 D-isomerase / glutathione transferase: 121405592, 121414725, 121422237, 121422557, 121424592, 121431554, 121431701, 121431702, 121431703, 121431839, 121431844, 121431873, 121431874, 121431887, 121431899, 121431932, 121432002, 121432056, 121432110, 121432126, 121432256, 121432266.
- R-S-Glutathione => R-S-Cysteinylglycine + L-Glutamate. R-S-Glutathione + H2O <=> R-S-Cysteinylglycine + L-Glutamate (R03916, EC 2.3.2.2). Catalysed by gamma-glutamyltranspeptidase / glutathione hydrolase: 121418040, 121419339, 121422900; gamma-glutamyltranspeptidase / glutathione hydrolase / leukotriene-C4 hydrolase: 121406004, 121408454, 121408517, 121408518, 121408639, 121409529, 121409530, 121415651.
- R-S-Cysteinylglycine => S-Substituted L-cysteine + Glycine. R-S-Cysteinylglycine + H2O <=> S-Substituted L-cysteine + Glycine (R04951, EC 3.4.11.1, 3.4.11.2). Catalysed by leucyl aminopeptidase: 121425138; aminopeptidase N: 121411282, 121411286, 121411287, 121412487, 121413549, 121413610, 121413754, 121414118, 121425522, 121427947; cytosol aminopeptidase: 121425013.
- Glutathione => Glutathione disulfide. Protein dithiol + Glutathione disulfide <=> Protein disulfide + 2 Glutathione (R03915, EC 1.8.4.2). Catalysed by protein-disulfide reductase (glutathione): 121423771.
- Glutathione <=> Cys-Gly + 5-Oxoproline (R11861, EC 4.3.2.7). Catalysed by glutathione-specific gamma-glutamylcyclotransferase: 121417959, 121418780.
- Glutathione => Glutathione disulfide. 2 Glutathione + ROOH <=> Glutathione disulfide + H2O + ROH (R12578, EC 1.11.1.27). Catalysed by peroxiredoxin 6: prdx6 (121428758).
- Spermidine => Spermine. S-Adenosylmethioninamine + Spermidine <=> 5'-Methylthioadenosine + Spermine (R02869, EC 2.5.1.22). Catalysed by spermine synthase: 121414251.
- Tryparedoxin => Tryparedoxin disulfide. 2'-Deoxyribonucleoside diphosphate + Tryparedoxin disulfide + H2O <=> Ribonucleoside diphosphate + Tryparedoxin (R08363, EC 1.17.4.1). Catalysed by ribonucleoside-diphosphate reductase subunit M1: rrm1 (121407840); ribonucleoside-diphosphate reductase subunit M2: 121423919, 121430633, 121430785.
- Trypanothione => Trypanothione disulfide. 2'-Deoxyribonucleoside diphosphate + Trypanothione disulfide + H2O <=> Ribonucleoside diphosphate + Trypanothione (R08364, EC 1.17.4.1). Catalysed by ribonucleoside-diphosphate reductase subunit M1: rrm1; ribonucleoside-diphosphate reductase subunit M2: 121423919, 121430633, 121430785.
- NADP+ => NADPH. Isocitrate + NADP+ <=> 2-Oxoglutarate + CO2 + NADPH + H+ (R00267, EC 1.1.1.42). Catalysed by isocitrate dehydrogenase: idh2 (121411271), 121416811.
- NADP+ => NADPH. 6-Phospho-D-gluconate + NADP+ <=> D-Ribulose 5-phosphate + CO2 + NADPH + H+ (R01528, EC 1.1.1.44). Catalysed by 6-phosphogluconate dehydrogenase: pgd (121427423).
- NADP+ => NADPH. beta-D-Glucose 6-phosphate + NADP+ <=> D-Glucono-1,5-lactone 6-phosphate + NADPH + H+ (R02736, EC 1.1.1.363, 1.1.1.49). Catalysed by glucose-6-phosphate 1-dehydrogenase: g6pd (121411771).
- L-Ornithine => Putrescine. L-Ornithine <=> Putrescine + CO2 (R00670, EC 4.1.1.17). Catalysed by ornithine decarboxylase: odc1 (121430471), 121430933, 121430985.
- Putrescine => Spermidine. S-Adenosylmethioninamine + Putrescine <=> 5'-Methylthioadenosine + Spermidine (R01920, EC 2.5.1.16). Catalysed by spermidine synthase: srm (121427410).
- Cadaverine => Aminopropylcadaverine. S-Adenosylmethioninamine + Cadaverine <=> 5'-Methylthioadenosine + Aminopropylcadaverine (R08359, EC 2.5.1.16). Catalysed by spermidine synthase: srm.

Modules complete in this genome
- Glutathione biosynthesis, glutamate => glutathione (M00118)
